glycine biosynthesis III

Organism: Synechococcus elongatus PCC 7942
Source: SynelCyc 26.5
This pathway was predicted computationally in this organism.

Steps:
1. glyoxylate + L-alanine <=> glycine + pyruvate (EC 2.6.1.44; ALANINE--GLYOXYLATE-AMINOTRANSFERASE-RXN)
   enzyme: alanine:glyxoylate aminotransferase, encoded by spt (SYNPCC7942_2160)

Genes (1): spt

Identifier: GLYSYN-ALA-PWY
Pathway class: Glycine Biosynthesis
Evidence: computational
